Fatty acid biosynthesis - Secundilactobacillus malefermentans
KEGG pathway lmae00061
Organism: Secundilactobacillus malefermentans (Prokaryotes > Bacteria > Bacilli > Secundilactobacillus)
Projected from a reference pathway through KEGG orthologs, so not all of it need apply to this organism.
Only part of this genome's gene assignments is listed here.
Class: Metabolism > Lipid metabolism

Reactions
- Acetoacetyl-[acp] <=> (3R)-3-Hydroxybutanoyl-[acyl-carrier protein]. (3R)-3-Hydroxybutanoyl-[acyl-carrier protein] + NADP+ <=> Acetoacetyl-[acp] + NADPH + H+ (R04533, EC 1.1.1.100). Catalysed by 3-oxoacyl-[acyl-carrier protein] reductase: FGL90_10065.
- 3-Oxohexanoyl-[acp] <=> (3R)-3-Hydroxyhexanoyl-[acyl-carrier protein]. (3R)-3-Hydroxyhexanoyl-[acyl-carrier protein] + NADP+ <=> 3-Oxohexanoyl-[acp] + NADPH + H+ (R04953, EC 1.1.1.100). Catalysed by 3-oxoacyl-[acyl-carrier protein] reductase: FGL90_10065.
- 3-Oxooctanoyl-[acp] <=> (3R)-3-Hydroxyoctanoyl-[acyl-carrier protein]. (3R)-3-Hydroxyoctanoyl-[acyl-carrier protein] + NADP+ <=> 3-Oxooctanoyl-[acp] + NADPH + H+ (R04536, EC 1.1.1.100). Catalysed by 3-oxoacyl-[acyl-carrier protein] reductase: FGL90_10065.
- 3-Oxodecanoyl-[acp] <=> (3R)-3-Hydroxydecanoyl-[acyl-carrier protein]. (3R)-3-Hydroxydecanoyl-[acyl-carrier protein] + NADP+ <=> 3-Oxodecanoyl-[acp] + NADPH (R04534, EC 1.1.1.100). Catalysed by 3-oxoacyl-[acyl-carrier protein] reductase: FGL90_10065.
- 3-Oxododecanoyl-[acp] <=> (3R)-3-Hydroxydodecanoyl-[acyl-carrier protein]. (3R)-3-Hydroxydodecanoyl-[acyl-carrier protein] + NADP+ <=> 3-Oxododecanoyl-[acp] + NADPH + H+ (R04964, EC 1.1.1.100). Catalysed by 3-oxoacyl-[acyl-carrier protein] reductase: FGL90_10065.
- 3-Oxotetradecanoyl-[acp] <=> (3R)-3-Hydroxytetradecanoyl-[acyl-carrier protein]. (3R)-3-Hydroxytetradecanoyl-[acyl-carrier protein] + NADP+ <=> 3-Oxotetradecanoyl-[acp] + NADPH + H+ (R04566, EC 1.1.1.100). Catalysed by 3-oxoacyl-[acyl-carrier protein] reductase: FGL90_10065.
- 3-Oxohexadecanoyl-[acp] <=> (3R)-3-Hydroxypalmitoyl-[acyl-carrier protein]. (3R)-3-Hydroxypalmitoyl-[acyl-carrier protein] + NADP+ <=> 3-Oxohexadecanoyl-[acp] + NADPH + H+ (R04543, EC 1.1.1.100). Catalysed by 3-oxoacyl-[acyl-carrier protein] reductase: FGL90_10065.
- 3-Oxoacyl-[acyl-carrier protein] <=> (3R)-3-Hydroxyacyl-[acyl-carrier protein]. (3R)-3-Hydroxyacyl-[acyl-carrier protein] + NADP+ <=> 3-Oxoacyl-[acyl-carrier protein] + NADPH + H+ (R02767, EC 1.1.1.100). Catalysed by 3-oxoacyl-[acyl-carrier protein] reductase: FGL90_10065.
- 3-Oxostearoyl-[acp] <=> (3R)-3-Hydroxyoctadecanoyl-[acyl-carrier protein]. 3-Oxostearoyl-[acp] + NADPH + H+ <=> (3R)-3-Hydroxyoctadecanoyl-[acyl-carrier protein] + NADP+ (R07763, EC 1.1.1.100). Catalysed by 3-oxoacyl-[acyl-carrier protein] reductase: FGL90_10065.
